A KEGG organism pathway
Organism: Fusobacterium varium (Prokaryotes > Bacteria > Fusobacteriota > Fusobacterium)
Derived from the reference map by orthology, which does not show that the pathway is active here.

[Reaction sequence 1]
Step 1: Uroporphyrinogen III => Precorrin 2. 2 S-Adenosyl-L-methionine + Uroporphyrinogen III <=> 2 S-Adenosyl-L-homocysteine + Precorrin 2 (R03194, EC 2.1.1.107). Catalysed by uroporphyrinogen III methyltransferase / synthase: cysG (FV113G1_01290).
Step 2: Precorrin 2 => Sirohydrochlorin. Precorrin 2 + NAD+ <=> Sirohydrochlorin + NADH + H+ (R03947, EC 1.3.1.76). Catalysed by precorrin-2 dehydrogenase: FV113G1_01260.
Step 3: Sirohydrochlorin => Cobalt-sirohydrochlorin. Sirohydrochlorin + Cobalt ion <=> Cobalt-sirohydrochlorin + 2 H+ (R05807, EC 4.99.1.3). Catalysed by sirohydrochlorin cobaltochelatase: FV113G1_21380.
Step 4: Cobalt-sirohydrochlorin => Cobalt-factor III. Cobalt-sirohydrochlorin + S-Adenosyl-L-methionine <=> Cobalt-factor III + S-Adenosyl-L-homocysteine (R05808, EC 2.1.1.151). Catalysed by precorrin-2/cobalt-factor-2 C20-methyltransferase: cbiL (FV113G1_14530).
Step 5: Cobalt-factor III => Cobalt-precorrin 4. S-Adenosyl-L-methionine + Cobalt-factor III + Reduced acceptor <=> S-Adenosyl-L-homocysteine + Cobalt-precorrin 4 + Acceptor (R11580, EC 2.1.1.272). Catalysed by precorrin-3B C17-methyltransferase / cobalt-factor III methyltransferase: cbiH (FV113G1_14560).
Step 6: Cobalt-precorrin 4 => Cobalt-precorrin 5A. Cobalt-precorrin 4 + S-Adenosyl-L-methionine <=> Cobalt-precorrin 5A + S-Adenosyl-L-homocysteine (R05810, EC 2.1.1.271). Catalysed by precorrin-4/cobalt-precorrin-4 C11-methyltransferase: cbiF (FV113G1_14540).
Step 7: Cobalt-precorrin 5A => Cobalt-precorrin 5B. Cobalt-precorrin 5A + H2O <=> Cobalt-precorrin 5B + Acetaldehyde (R07772, EC 3.7.1.12). Catalysed by cobalt-precorrin 5A hydrolase: cbiG (FV113G1_14550).
Step 8: Cobalt-precorrin 5B => Cobalt-precorrin 6. Cobalt-precorrin 5B + S-Adenosyl-L-methionine <=> Cobalt-precorrin 6 + S-Adenosyl-L-homocysteine (R07773, EC 2.1.1.195). Catalysed by cobalt-precorrin-5B (C1)-methyltransferase: FV113G1_14500.
Step 9: Cobalt-precorrin 6 => Cobalt-dihydro-precorrin 6. Cobalt-precorrin 6 + NADH + H+ <=> Cobalt-dihydro-precorrin 6 + NAD+ (R05812, EC 1.3.1.106). Catalysed by precorrin-6A/cobalt-precorrin-6A reductase: cobK (FV113G1_14570).
Step 10: Cobalt-dihydro-precorrin 6 => Cobalt-precorrin 7. Cobalt-dihydro-precorrin 6 + S-Adenosyl-L-methionine <=> Cobalt-precorrin 7 + S-Adenosyl-L-homocysteine + CO2 (R07774, EC 2.1.1.196). Catalysed by cobalt-precorrin-6B (C15)-methyltransferase: cbiT (FV113G1_14520).
Step 11: Cobalt-precorrin 7 => Cobalt-precorrin 8. Cobalt-precorrin 7 + S-Adenosyl-L-methionine <=> Cobalt-precorrin 8 + S-Adenosyl-L-homocysteine (R07775, EC 2.1.1.289). Catalysed by cobalt-precorrin-7 (C5)-methyltransferase: cbiE (FV113G1_14510).
Step 12: Cobalt-precorrin 8 <=> Cobyrinate (R05814, EC 5.4.99.60). Catalysed by precorrin-8X/cobalt-precorrin-8 methylmutase: cbiC (FV113G1_14490).
Step 13: Cobyrinate => Cob(II)yrinate a,c diamide. Cobyrinate + 2 L-Glutamine + 2 ATP + 2 H2O <=> Cob(II)yrinate a,c diamide + 2 L-Glutamate + 2 ADP + 2 Orthophosphate (R05815, EC 6.3.5.11). Catalysed by cobyrinic acid a,c-diamide synthase: cobB (FV113G1_14480).

[Reaction sequence 2]
Step 1: Cob(II)yrinate a,c diamide => Adenosyl cobyrinate a,c diamide. 2 ATP + 2 Cob(II)yrinate a,c diamide + [Reduced NADPH---hemoprotein reductase] <=> 2 Triphosphate + 2 Adenosyl cobyrinate a,c diamide + [Oxidized NADPH---hemoprotein reductase] (R12184, EC 2.5.1.17). Catalysed by cob(I)alamin adenosyltransferase: btuR (FV113G1_11760).
Step 2: Adenosyl cobyrinate a,c diamide => Adenosyl cobyrinate hexaamide. Adenosyl cobyrinate a,c diamide + 4 L-Glutamine + 4 ATP + 4 H2O <=> Adenosyl cobyrinate hexaamide + 4 L-Glutamate + 4 Orthophosphate + 4 ADP (R05225, EC 6.3.5.10). Catalysed by adenosylcobyric acid synthase: cobQ (FV113G1_14450), FV113G1_23980.
Step 3: Adenosyl cobyrinate hexaamide => Adenosyl cobinamide. ATP + Adenosyl cobyrinate hexaamide + (R)-1-Aminopropan-2-ol <=> ADP + Orthophosphate + Adenosyl cobinamide (R07302, EC 6.3.1.10). Catalysed by adenosylcobinamide-phosphate synthase: cobD (FV113G1_14460).
Step 4: Adenosyl cobinamide => Adenosyl cobinamide phosphate. Adenosyl cobinamide + ATP <=> Adenosyl cobinamide phosphate + ADP (R05221, EC 2.7.1.156). Catalysed by adenosylcobinamide kinase / adenosylcobinamide-phosphate guanylyltransferase: cobU (FV113G1_09740). Alternatively: Adenosyl cobinamide + GTP <=> Adenosyl cobinamide phosphate + GDP (R06558, EC 2.7.1.156). Catalysed by adenosylcobinamide kinase / adenosylcobinamide-phosphate guanylyltransferase: cobU.
* Alternative to steps 3-4: Adenosyl cobyrinate hexaamide => Adenosyl cobinamide phosphate. Adenosyl cobyrinate hexaamide + D-1-Aminopropan-2-ol O-phosphate + ATP <=> Adenosyl cobinamide phosphate + ADP + Orthophosphate (R06529, EC 6.3.1.10). Catalysed by adenosylcobinamide-phosphate synthase: cobD.
Step 5: Adenosyl cobinamide phosphate => Adenosine-GDP-cobinamide. Adenosyl cobinamide phosphate + GTP <=> Adenosine-GDP-cobinamide + Diphosphate (R05222, EC 2.7.7.62). Catalysed by adenosylcobinamide kinase / adenosylcobinamide-phosphate guanylyltransferase: cobU.
Step 6: New starting compound: Dimethylbenzimidazole => N1-(5-Phospho-alpha-D-ribosyl)-5,6-dimethylbenzimidazole. Nicotinate D-ribonucleotide + Dimethylbenzimidazole <=> Nicotinate + N1-(5-Phospho-alpha-D-ribosyl)-5,6-dimethylbenzimidazole + H+ (R04148, EC 2.4.2.21). Catalysed by nicotinate-nucleotide--dimethylbenzimidazole phosphoribosyltransferase: cobT (FV113G1_09770).
Step 7: N1-(5-Phospho-alpha-D-ribosyl)-5,6-dimethylbenzimidazole => alpha-Ribazole. N1-(5-Phospho-alpha-D-ribosyl)-5,6-dimethylbenzimidazole + H2O <=> alpha-Ribazole + Orthophosphate (R04594, EC 3.1.3.73). Catalysed by alpha-ribazole phosphatase: FV113G1_09760.
Step 8: Adenosine-GDP-cobinamide + alpha-Ribazole => Cobamide coenzyme. Cobamide coenzyme + GMP <=> Adenosine-GDP-cobinamide + alpha-Ribazole (R05223, EC 2.7.8.26). Catalysed by adenosylcobinamide-GDP ribazoletransferase: cobS (FV113G1_09750).

[Reaction sequence 3 (genes listed for only part of it)]
Step 1: Uroporphyrinogen III => Precorrin 2. Reaction R03194 (cysG), as in step 1 of reaction sequence 1.
Step 2: Precorrin 2 => Precorrin 3A. S-Adenosyl-L-methionine + Precorrin 2 <=> S-Adenosyl-L-homocysteine + Precorrin 3A + H+ (R03948, EC 2.1.1.130). Catalysed by precorrin-2/cobalt-factor-2 C20-methyltransferase: cbiL.
Step 3: Precorrin 3A => Precorrin 3B. Reaction R05217. No gene is listed for this step.
Step 4: Precorrin 3B => Precorrin 4. S-Adenosyl-L-methionine + Precorrin 3B <=> S-Adenosyl-L-homocysteine + Precorrin 4 (R05180, EC 2.1.1.131). Catalysed by precorrin-3B C17-methyltransferase / cobalt-factor III methyltransferase: cbiH.
Step 5: Precorrin 4 => Precorrin 5. S-Adenosyl-L-methionine + Precorrin 4 <=> S-Adenosyl-L-homocysteine + Precorrin 5 (R05181, EC 2.1.1.133). Catalysed by precorrin-4/cobalt-precorrin-4 C11-methyltransferase: cbiF.
Step 6: Precorrin 5 => Precorrin 6X. Reaction R05219. No gene is listed for this step.
Step 7: Precorrin 6X => Precorrin 6Y. Precorrin 6Y + NADP+ <=> Precorrin 6X + NADPH + H+ (R05150, EC 1.3.1.54). Catalysed by precorrin-6A/cobalt-precorrin-6A reductase: cobK.
Step 8: Precorrin 6Y => Precorrin 8X. Reaction R05149. No gene is listed for this step.
Step 9: Precorrin 8X <=> Hydrogenobyrinate (R05177, EC 5.4.99.61). Catalysed by precorrin-8X/cobalt-precorrin-8 methylmutase: cbiC.
Step 10: Hydrogenobyrinate => Hydrogenobyrinate a,c diamide. Hydrogenobyrinate + 2 L-Glutamine + 2 ATP + 2 H2O <=> Hydrogenobyrinate a,c diamide + 2 Orthophosphate + 2 L-Glutamate + 2 ADP (R05224, EC 6.3.5.9). Catalysed by cobyrinic acid a,c-diamide synthase: cobB.
Step 11: Hydrogenobyrinate a,c diamide => Cob(II)yrinate a,c diamide. Hydrogenobyrinate a,c diamide + Cobalt ion + ATP + H2O <=> Cob(II)yrinate a,c diamide + Orthophosphate + ADP + H+ (R05227, EC 6.6.1.2). Catalysed by cobaltochelatase CobN: FV113G1_31840, FV113G1_31930.

[Reaction sequence 4 (genes listed for only part of it)]
Step 1: L-Glutamyl-tRNA(Glu) => (S)-4-Amino-5-oxopentanoate. L-Glutamyl-tRNA(Glu) + NADPH + H+ <=> (S)-4-Amino-5-oxopentanoate + tRNA(Glu) + NADP+ (R04109, EC 1.2.1.70). Catalysed by glutamyl-tRNA reductase: hemA (FV113G1_01310).
Step 2: (S)-4-Amino-5-oxopentanoate => 5-Aminolevulinate. 5-Aminolevulinate <=> (S)-4-Amino-5-oxopentanoate (R02272, EC 5.4.3.8). Catalysed by glutamate-1-semialdehyde 2,1-aminomutase: hemL (FV113G1_01270).
Step 3: 5-Aminolevulinate => Porphobilinogen. 2 5-Aminolevulinate <=> Porphobilinogen + 2 H2O (R00036, EC 4.2.1.24). Catalysed by porphobilinogen synthase: hemB (FV113G1_01280).
Step 4: Porphobilinogen => Hydroxymethylbilane. 4 Porphobilinogen + H2O <=> Hydroxymethylbilane + 4 Ammonia (R00084, EC 2.5.1.61). Catalysed by hydroxymethylbilane synthase: hemC (FV113G1_01300).
Step 5: Hydroxymethylbilane => Uroporphyrinogen III. Hydroxymethylbilane <=> Uroporphyrinogen III + H2O (R03165, EC 4.2.1.75). Catalysed by uroporphyrinogen III methyltransferase / synthase: cysG.
Step 6: Uroporphyrinogen III => Precorrin 2. Reaction R03194 (cysG), as in step 1 of reaction sequence 1.
Step 7: Precorrin 2 => Sirohydrochlorin. Reaction R03947 (FV113G1_01260), as in step 2 of reaction sequence 1.
Step 8: Sirohydrochlorin => Siroheme. Reaction R02864. No gene is listed for this step.

[Further reactions]
* L-Glutamate => L-Glutamyl-tRNA(Glu). tRNA(Glu) + L-Glutamate + ATP <=> L-Glutamyl-tRNA(Glu) + Diphosphate + AMP (R05578, EC 6.1.1.17). Catalysed by glutamyl-tRNA synthetase: gltX (FV113G1_29640).
* Cob(I)yrinate a,c diamide => Adenosyl cobyrinate a,c diamide. Cob(I)yrinate a,c diamide + ATP <=> Adenosyl cobyrinate a,c diamide + Triphosphate (R05220, EC 2.5.1.17). Catalysed by cob(I)alamin adenosyltransferase: btuR.
* Protoporphyrin => Magnesium protoporphyrin. ATP + Protoporphyrin + Magnesium cation + H2O <=> ADP + Orthophosphate + Magnesium protoporphyrin + 2 H+ (R03877, EC 6.6.1.1). Catalysed by magnesium chelatase subunit D: FV113G1_31810; magnesium chelatase subunit I: FV113G1_31820.
* Adenosyl cobinamide => Adenosyl cobyrinate hexaamide. Adenosyl cobyrinate hexaamide + (R)-1-Aminopropan-2-ol <=> Adenosyl cobinamide + H2O (R05226, EC 3.5.1.90). Catalysed by adenosylcobinamide hydrolase: FV113G1_31850.
* Cob(I)alamin => Cobamide coenzyme. ATP + Cob(I)alamin <=> Triphosphate + Cobamide coenzyme (R01492, EC 2.5.1.154, 2.5.1.17). Catalysed by ethanolamine utilization cobalamin adenosyltransferase: FV113G1_32200; cob(I)alamin adenosyltransferase: btuR.
* L-Threonine O-3-phosphate => D-1-Aminopropan-2-ol O-phosphate. L-Threonine O-3-phosphate <=> D-1-Aminopropan-2-ol O-phosphate + CO2 (R06530, EC 4.1.1.81). Catalysed by threonine-phosphate decarboxylase: FV113G1_14470.
* Cobinamide => Adenosyl cobinamide. ATP + Cobinamide <=> Triphosphate + Adenosyl cobinamide (R07268, EC 2.5.1.17). Catalysed by cob(I)alamin adenosyltransferase: btuR.

This pathway is Porphyrin metabolism - Fusobacterium varium.
KEGG pathway fva00860
Class: Metabolism > Metabolism of cofactors and vitamins

[Modules complete in this genome]
* Cobalamin biosynthesis, cobyrinate a,c-diamide => cobalamin (M00122)
* Cobalamin biosynthesis, anaerobic, uroporphyrinogen III => sirohydrochlorin => cobyrinate a,c-diamide (M00924)
